Organism: Salinivirga cyanobacteriivorans. Proteins placed by automatic annotation (unreviewed entries).

Sub-pathway: CMP-3-deoxy-D-manno-octulosonate from 3-deoxy-D-manno-octulosonate and CTP
Step 1 of 1: 3-deoxy-manno-octulosonate cytidylyltransferase (EC 2.7.7.38). Genes: kpsU (L21SP5_02384, A0A0S2I141)
  3-deoxy-alpha-D-manno-oct-2-ulosonate + CTP = CMP-3-deoxy-beta-D-manno-octulosonate + diphosphate [RHEA:23448]

Pathway: CMP-3-deoxy-D-manno-octulosonate biosynthesis (nucleotide-sugar biosynthesis) in Salinivirga cyanobacteriivorans.
